Phytohormone action > signalling peptides > NCRP (non-cysteine-rich-peptide) category > CIF-peptide activity > CIF-precursor polypeptide
Miscanthus sinensis, MapMan bin assignment (PLAZA 5.0)

Identifier: 11.10.1.4.2
Parent bin: Phytohormone action > signalling peptides > NCRP (non-cysteine-rich-peptide) category > CIF-peptide activity

Genes assigned to this bin (7):
Misin09G115400, Misin03G070300, Misin10G097500, Misin05G118300, Misin03G251700, Misin04G092300, Misin06G101100
